A KEGG organism pathway
Organism: Xiphophorus couchianus (Monterrey platyfish) (Eukaryotes > Animals > Fishes > other Teleostei)
Derived from the reference map by orthology, which does not show that the pathway is active here.

## Genes
- 114133689: U1 spliceosomal RNA [K14276]
- 114133719: U1 spliceosomal RNA [K14276]
- 114136317: U2 spliceosomal RNA [K14277]
- 114143813: U2 spliceosomal RNA [K14277]
- 114150256: U2 spliceosomal RNA [K14277]
- 114137714: U4 spliceosomal RNA [K14278]
- 114137720: U4 spliceosomal RNA [K14278]
- 114137733: U4 spliceosomal RNA [K14278]
- 114149564: U5 spliceosomal RNA [K14279]
- 114149570: U5 spliceosomal RNA [K14279]
- 114152433: U5 spliceosomal RNA [K14279]
- 114152434: U5 spliceosomal RNA [K14279]
- 114153843: U5 spliceosomal RNA [K14279]
- 114153854: U5 spliceosomal RNA [K14279]
- 114137738: U6 spliceosomal RNA [K14280]
- 114145666: U6 spliceosomal RNA [K14280]
- 114147253: U6 spliceosomal RNA [K14280]
- ddx46 (114153625): probable ATP-dependent RNA helicase DDX46 isoform X1 [K12811; EC 5.6.2.7]
- dhx16 (114141542): pre-mRNA-splicing factor ATP-dependent RNA helicase DHX16 isoform X1 [K12813; EC 5.6.2.6]
- dhx38 (114142822): pre-mRNA-splicing factor ATP-dependent RNA helicase PRP16 [K12815; EC 5.6.2.6]
- cdc40 (114158716): pre-mRNA-processing factor 17 [K12816]
- prpf18 (114134907): pre-mRNA-splicing factor 18 isoform X1 [K12817]
- dhx8 (114151897): ATP-dependent RNA helicase DHX8 [K12818; EC 5.6.2.6]
- slu7 (114138874): pre-mRNA-splicing factor SLU7 [K12819]
- dhx15 (114144749): pre-mRNA-splicing factor ATP-dependent RNA helicase DHX15 [K12820; EC 5.6.2.6]
- dhx15 (114157815): pre-mRNA-splicing factor ATP-dependent RNA helicase DHX15-like [K12820; EC 5.6.2.6]
- snrpb (114135291): small nuclear ribonucleoprotein-associated protein B' [K11086]
- snrpd1 (114156264): small nuclear ribonucleoprotein Sm D1 [K11087]
- snrpd2 (114161306): small nuclear ribonucleoprotein Sm D2 [K11096]
- snrpd3l (114150175): small nuclear ribonucleoprotein Sm D3 [K11088]
- snrpe (114135247): small nuclear ribonucleoprotein E [K11097]
- snrpf (114141338): small nuclear ribonucleoprotein F [K11098]
- snrpg (114147030): small nuclear ribonucleoprotein G [K11099]
- snrnp70 (114147866): U1 small nuclear ribonucleoprotein 70 kDa [K11093]
- snrpa (114133682): U1 small nuclear ribonucleoprotein [K11091]
- snrpc (114136219): U1 small nuclear ribonucleoprotein [K11095]

This pathway is Spliceosome - Xiphophorus couchianus (Monterrey platyfish).
KEGG pathway xco03040
Class: Genetic Information Processing > Transcription

After transcription, eukaryotic mRNA precursors contain protein-coding exons and noncoding introns. In the following splicing, introns are excised and exons are joined by a macromolecular complex, the spliceosome. The standard spliceosome is made up of five small nuclear ribonucleoproteins (snRNPs), U1, U2, U4, U5, and U6 snRNPs, and several spliceosome-associated proteins (SAPs). Spliceosomes are not a simple stable complex, but a dynamic family of particles that assemble on the mRNA precursor and help fold it into a conformation that allows transesterification to proceed. Various spliceosome forms (e.g. A-, B- and C-complexes) have been identified.
